Unassigned in Lelliottia amnigena
Subsystem of Lelliottia_amnigena_S22_bc22_testmultiplegenomes (TheMEMOLab/SalmonMicrobialGenomeAtlas_SMGA), a genome-scale metabolic model of Lelliottia amnigena. It holds 4 reactions and 3 genes.

1. Propinol Adenylate:Coa Ligase (AMP-Forming) Ec:6.2.1.17 Ec:6.2.1.1 (r0220)
   Propinol adenylate + CoA <=> AMP + H+ + Propanoyl-CoA  (cytosol)
   Genes: Lelliottia_amnigena_S22_bc22__testmultiplegenomes.RAST.CDS.2031

2. ATP:(R)-Glycerate 3-Phosphotransferase Ec:2.7.1.31 (r0339)
   ATP + D-glycerate => 3-Phospho-D-glycerate + ADP + H+  (cytosol)
   Genes: Lelliottia_amnigena_S22_bc22__testmultiplegenomes.RAST.CDS.3399

3. Isocitrate:NADP+ Oxidoreductase (Decarboxylating) Ec:1.1.1.42 (r0422)
   Isocitrate + NADP+ <=> oxalatosuccinate(3-) + H+ + NADPH  (cytosol)
   Genes: Lelliottia_amnigena_S22_bc22__testmultiplegenomes.RAST.CDS.586

4. Oxalosuccinate:NADP+ Oxidoreductase (Decarboxylating) Ec:1.1.1.42 (r0082)
   oxalatosuccinate(3-) + H+ => 2-Oxoglutarate + CO2  (cytosol)
   Genes: Lelliottia_amnigena_S22_bc22__testmultiplegenomes.RAST.CDS.586